Ectoine biosynthesis in Vreelandella zhuhanensis

Class: Amine and polyamine biosynthesis. Proteins placed by automatic annotation (unreviewed entries).

Sub-pathway: L-ectoine from L-aspartate 4-semialdehyde
Step 1 of 3: diaminobutyrate--2-oxoglutarate transaminase (EC 2.6.1.76). Genes: ectB (GPM19_08240, A0A7X3H0Z7)
  L-2,4-diaminobutanoate + 2-oxoglutarate = L-aspartate 4-semialdehyde + L-glutamate [RHEA:11160]
Step 2 of 3: diaminobutyrate acetyltransferase (EC 2.3.1.178). Genes: ectA (GPM19_08245, A0A7X3H283)
  L-2,4-diaminobutanoate + acetyl-CoA = (2S)-4-acetamido-2-aminobutanoate + CoA + H(+) [RHEA:16901]
Step 3 of 3: ectoine synthase (EC 4.2.1.108). Genes: ectC (GPM19_08235, A0A7X3H223)
  (2S)-4-acetamido-2-aminobutanoate = L-ectoine + H2O [RHEA:17281]
